Organism: Marivirga sericea. Proteins placed by automatic annotation (unreviewed entries).

Sub-pathway: L-serine from 3-phospho-D-glycerate
Step 1 of 3: phosphoglycerate dehydrogenase (EC 1.1.1.95); 2-oxoglutarate reductase (EC 1.1.1.399). Genes: SAMN05661096_00859 (A0A1X7INA0)
  (2R)-3-phosphoglycerate + NAD(+) = 3-phosphooxypyruvate + NADH + H(+) [RHEA:12641]
  (R)-2-hydroxyglutarate + NAD(+) = 2-oxoglutarate + NADH + H(+) [RHEA:49612]
Step 2 of 3: phosphoserine transaminase (EC 2.6.1.52). Genes: SAMN05661096_02067 (A0A1X7JY47), SAMN05661096_02636 (A0A1X7KEV2)
  O-phospho-L-serine + 2-oxoglutarate = 3-phosphooxypyruvate + L-glutamate [RHEA:14329]
  4-(phosphooxy)-L-threonine + 2-oxoglutarate = (R)-3-hydroxy-2-oxo-4-phosphooxybutanoate + L-glutamate [RHEA:16573]

Pathway: L-serine biosynthesis (amino-acid biosynthesis) in Marivirga sericea.
